RNA processing > organelle machinery > pre-mRNA splicing > mitochondrial RNA splicing > group-II intron splicing
Beta vulgaris, MapMan bin assignment (PLAZA 5.0)

Identifier: 16.11.4.2.1
Parent bin: RNA processing > organelle machinery > pre-mRNA splicing > mitochondrial RNA splicing
Child terms with annotated genes: RNA processing > organelle machinery > pre-mRNA splicing > mitochondrial RNA splicing > group-II intron splicing > splicing factor (MISF68) (1); RNA processing > organelle machinery > pre-mRNA splicing > mitochondrial RNA splicing > group-II intron splicing > splicing factor (MISF74) (1); RNA processing > organelle machinery > pre-mRNA splicing > mitochondrial RNA splicing > group-II intron splicing > type-I splicing factor (nMAT1/2) (3); RNA processing > organelle machinery > pre-mRNA splicing > mitochondrial RNA splicing > group-II intron splicing > type-II splicing factor (nMAT3/4) (1); RNA processing > organelle machinery > pre-mRNA splicing > mitochondrial RNA splicing > group-II intron splicing > RNA helicase (PMH) (1); RNA processing > organelle machinery > pre-mRNA splicing > mitochondrial RNA splicing > group-II intron splicing > splicing factor (mTERF) (1); RNA processing > organelle machinery > pre-mRNA splicing > mitochondrial RNA splicing > group-II intron splicing > splicing factor (WTF9) (1); RNA processing > organelle machinery > pre-mRNA splicing > mitochondrial RNA splicing > group-II intron splicing > splicing factor (mCSF) (2); RNA processing > organelle machinery > pre-mRNA splicing > mitochondrial RNA splicing > group-II intron splicing > splicing factor (mPTH) (1)

RNA processing > organelle machinery > pre-mRNA splicing > mitochondrial RNA splicing > group-II intron splicing > splicing factor (MISF68) (1):
EL10Ac9g21998

RNA processing > organelle machinery > pre-mRNA splicing > mitochondrial RNA splicing > group-II intron splicing > splicing factor (MISF74) (1):
EL10Ac1g00185

RNA processing > organelle machinery > pre-mRNA splicing > mitochondrial RNA splicing > group-II intron splicing > type-I splicing factor (nMAT1/2) (3):
EL10Ac5g11380 EL10Ac4g07785 EL10Ac8g19691

RNA processing > organelle machinery > pre-mRNA splicing > mitochondrial RNA splicing > group-II intron splicing > type-II splicing factor (nMAT3/4) (1):
EL10Ac3g07183

RNA processing > organelle machinery > pre-mRNA splicing > mitochondrial RNA splicing > group-II intron splicing > RNA helicase (PMH) (1):
EL10Ac9g22860

RNA processing > organelle machinery > pre-mRNA splicing > mitochondrial RNA splicing > group-II intron splicing > splicing factor (mTERF) (1):
EL10Ac2g03279

RNA processing > organelle machinery > pre-mRNA splicing > mitochondrial RNA splicing > group-II intron splicing > splicing factor (WTF9) (1):
EL10Ac4g09126

RNA processing > organelle machinery > pre-mRNA splicing > mitochondrial RNA splicing > group-II intron splicing > splicing factor (mCSF) (2):
EL10Ac1g00955, EL10Ac4g07836

RNA processing > organelle machinery > pre-mRNA splicing > mitochondrial RNA splicing > group-II intron splicing > splicing factor (mPTH) (1):
EL10Ac4g10380
